Sulfur metabolism in Thelohanellus kitauei

Class: Energy metabolism. Proteins placed by automatic annotation (unreviewed entries).

Other members. Genes: RF11_02396 (A0A0C2J617)
